KDO(2)-lipid A biosynthesis in Pseudomonas kairouanensis

Class: Glycolipid biosynthesis. Proteins placed by automatic annotation (unreviewed entries).

Sub-pathway: KDO(2)-lipid A from CMP-3-deoxy-D-manno-octulosonate and lipid IV(A)
Step 3 of 4: Kdo2-lipid IVA acyltransferase (EC 2.3.1.241). Genes: lpxL (DYL59_13400, A0A4Z0AQ19)
  an alpha-Kdo-(2->4)-alpha-Kdo-(2->6)-lipid IVA + a fatty acyl-[ACP] = an alpha-Kdo-(2->4)-alpha-Kdo-(2->6)-(acyl)-lipid IVA + holo-[ACP] [RHEA:69396]

Not placed at a step:
Other members. Genes: acpP (DYL59_28740, A0A4Z0AE58)
